# Sun5
Organism: Rattus norvegicus (translated from human by orthology)
Evidence: text mining, prediction, high-throughput screens or automatic expansion of pathway diagrams; not curated as such by hand
Identifier: A0A0G2KBB4

Text-mined or predicted regulation:
1. Transcription factors without a cited paper, each regulates transcription of Sun5: A0A8I5ZMQ8 [JASPAR, PAZAR, DoRothEA confidence C]; A6IXY6, A6K7B1, Ep300 [ENCODE-proximal]; Egr1, Esr1, Gata3, Hnf4a, Tfap2c [PAZAR, DoRothEA confidence D]; Foxa1 [ENCODE-proximal, PAZAR, DoRothEA confidence D]